A KEGG organism pathway
Organism: Maioricimonas rarisocia (Prokaryotes > Bacteria > Planctomycetota > Maioricimonas)
Derived from the reference map by orthology, which does not show that the pathway is active here.

[Genes]
- recJ (Mal4_28310): Single-stranded-DNA-specific exonuclease RecJ [K07462; EC 3.1.-.-]
- ssb (Mal4_14180): Single-stranded DNA-binding protein [K03111]
- recO (Mal4_31070): DNA repair protein RecO [K03584]
- recR (Mal4_27640): Recombination protein RecR [K06187]
- recA (Mal4_22840): Protein RecA [K03553]
- polA (Mal4_41290): DNA polymerase I [K02335; EC 2.7.7.7]
- ruvA (Mal4_27080): Holliday junction ATP-dependent DNA helicase RuvA [K03550]
- ruvB_1 (Mal4_09630): Holliday junction ATP-dependent DNA helicase RuvB [K03551; EC 5.6.2.4]
- ruvC (Mal4_51220): Crossover junction endodeoxyribonuclease RuvC [K01159; EC 3.1.21.10]
- recG (Mal4_50380): ATP-dependent DNA helicase RecG [K03655; EC 5.6.2.4]
- dnaE (Mal4_32020): DNA polymerase III subunit alpha [K02337; EC 2.7.7.7]
- dnaN (Mal4_00020): DNA polymerase III subunit beta [K02338; EC 2.7.7.7]
- dnaX_1 (Mal4_27660): DNA polymerase III subunit tau [K02343; EC 2.7.7.7]
- Mal4_13980: DNA polymerase III subunit delta [K02340; EC 2.7.7.7]
- dnaX_2 (Mal4_53670): DNA polymerase III subunit tau [K02341; EC 2.7.7.7]
- polC (Mal4_51630): DNA polymerase III PolC-type [K02342; EC 2.7.7.7]
- priA (Mal4_25070): Primosomal protein N' [K04066; EC 5.6.2.4]

The pathway described above: Homologous recombination - Maioricimonas rarisocia
KEGG pathway mri03440
Class: Genetic Information Processing > Replication and repair

Homologous recombination (HR) is essential for the accurate repair of DNA double-strand breaks (DSBs), potentially lethal lesions. HR takes place in the late S-G2 phase of the cell cycle and involves the generation of a single-stranded region of DNA, followed by strand invasion, formation of a Holliday junction, DNA synthesis using the intact strand as a template, branch migration and resolution. It is investigated that RecA/Rad51 family proteins play a central role. The breast cancer susceptibility protein Brca2 and the RecQ helicase BLM (Bloom syndrome mutated) are tumor suppressors that maintain genome integrity, at least in part, through HR.
